# Biosynthesis of unsaturated fatty acids - Pseudomonas serboccidentalis
KEGG pathway plis01040
Organism: Pseudomonas serboccidentalis (Prokaryotes > Bacteria > other Gammaproteobacteria > Pseudomonas)
The steps and any description are KEGG's general ones. This genome's genes are matched to them by orthology.
Only part of this genome's gene assignments is listed here.
Class: Metabolism > Lipid metabolism

Reactions:
- Palmitoyl-CoA => Hexadecanoic acid. Palmitoyl-CoA + H2O <=> CoA + Hexadecanoic acid (R01274, EC 3.1.2.20). Catalysed by acyl-CoA thioesterase II: tesB (NN484_12500).
